MapMan bin: Vesicle trafficking > endocytic trafficking > ESCRT-mediated sorting > ESCRT-I complex
Species: Glycine max
Database: MapMan bin assignment (MapMan store resource 533)
Identifier: 22.3.1.1
Parent bin: Vesicle trafficking > endocytic trafficking > ESCRT-mediated sorting
Child terms with annotated genes: Vesicle trafficking > endocytic trafficking > ESCRT-mediated sorting > ESCRT-I complex > component VPS23 (2); Vesicle trafficking > endocytic trafficking > ESCRT-mediated sorting > ESCRT-I complex > component VPS28 (2); Vesicle trafficking > endocytic trafficking > ESCRT-mediated sorting > ESCRT-I complex > component VPS37 (6); Vesicle trafficking > endocytic trafficking > ESCRT-mediated sorting > ESCRT-I complex > auxiliary VPS23-interacting component SH3P2 (4)

Vesicle trafficking > endocytic trafficking > ESCRT-mediated sorting > ESCRT-I complex > component VPS23 (2):
LOC100778834, LOC100798165

Vesicle trafficking > endocytic trafficking > ESCRT-mediated sorting > ESCRT-I complex > component VPS28 (2):
- LOC100500366 (vacuolar protein sorting-associated protein 28 homolog 2)
- LOC100814037 (vacuolar protein sorting-associated protein 28 homolog 2)

Vesicle trafficking > endocytic trafficking > ESCRT-mediated sorting > ESCRT-I complex > component VPS37 (6):
- glyma.07g167800
- LOC100818793 (vacuolar protein-sorting-associated protein 37 homolog 1)
- glyma.14g107700
- LOC100797771 (vacuolar protein-sorting-associated protein 37 homolog 1)
- LOC100305851 (modifier of rudimentary (Mod(r))-like protein)
- LOC100779019 (vacuolar protein-sorting-associated protein 37 homolog 1)

Vesicle trafficking > endocytic trafficking > ESCRT-mediated sorting > ESCRT-I complex > auxiliary VPS23-interacting component SH3P2 (4):
LOC100777051 LOC100783004 LOC100791309 LOC100810746
